# 11 > 3 > 1 > 2 > 3 > 2

Organism: Solanum tuberosum
Source: MapMan bin assignment (Mercator4 v7, UniTato)

Genes assigned to this bin (1):
- Soltu.DM.09G030680

Identifier: 11.3.1.2.3.2
Parent bin: Chromatin organisation > post-translational histone modification > histone methylation > arginine methylation > TDRD3-TOP3B methyl-arginine reader complex
